Peptidoglycan biosynthesis in Bifidobacterium mongoliense DSM 21395

Class: Cell wall biogenesis. Proteins placed by automatic annotation (unreviewed entries).

Member: D-alanine--D-alanine ligase (EC 6.3.2.4). Genes: ddl (BMON_1261, A0A087C1L4), ddl (BMON_1547, A0A087C4T2)
  2 D-alanine + ATP = D-alanyl-D-alanine + ADP + phosphate + H(+) [RHEA:11224]
Member: UDP-N-acetylmuramate dehydrogenase (EC 1.3.1.98). Genes: murB (BMON_1071, A0A087BTI2)
  UDP-N-acetyl-alpha-D-muramate + NADP(+) = UDP-N-acetyl-3-O-(1-carboxyvinyl)-alpha-D-glucosamine + NADPH + H(+) [RHEA:12248]
Member: glutamate racemase (EC 5.1.1.3). Genes: murI (BMON_1293, A0A087BZC1)
  L-glutamate = D-glutamate [RHEA:12813]
Member: UDP-N-acetylmuramoyl-L-alanine--D-glutamate ligase (EC 6.3.2.9). Genes: murD (BMON_0655, A0A087C1E5)
  UDP-N-acetyl-alpha-D-muramoyl-L-alanine + D-glutamate + ATP = UDP-N-acetyl-alpha-D-muramoyl-L-alanyl-D-glutamate + ADP + phosphate + H(+) [RHEA:16429]
Member: UDP-N-acetylglucosamine 1-carboxyvinyltransferase (EC 2.5.1.7). Genes: murA (BMON_1542, A0A087C4S8)
  phosphoenolpyruvate + UDP-N-acetyl-alpha-D-glucosamine = UDP-N-acetyl-3-O-(1-carboxyvinyl)-alpha-D-glucosamine + phosphate [RHEA:18681]
Member: UDP-N-acetylmuramate--L-alanine ligase (EC 6.3.2.8). Genes: murC (BMON_0652, A0A087C1E2)
  UDP-N-acetyl-alpha-D-muramate + L-alanine + ATP = UDP-N-acetyl-alpha-D-muramoyl-L-alanine + ADP + phosphate + H(+) [RHEA:23372]
Member: UDP-N-acetylmuramoyl-tripeptide--D-alanyl-D-alanine ligase (EC 6.3.2.10). Genes: murF (BMON_0657, A0A087C1E7)
  D-alanyl-D-alanine + UDP-N-acetyl-alpha-D-muramoyl-L-alanyl-gamma-D-glutamyl-meso-2,6-diaminopimelate + ATP = UDP-N-acetyl-alpha-D-muramoyl-L-alanyl-gamma-D-glutamyl-meso-2,6-diaminopimeloyl-D-alanyl-D-alanine + ADP + phosphate + H(+) [RHEA:28374]
Member: phospho-N-acetylmuramoyl-pentapeptide-transferase (EC 2.7.8.13). Genes: mraY (BMON_0656, A0A087C1E6)
  UDP-N-acetyl-alpha-D-muramoyl-L-alanyl-gamma-D-glutamyl-meso-2,6-diaminopimeloyl-D-alanyl-D-alanine + di-trans,octa-cis-undecaprenyl phosphate = di-trans,octa-cis-undecaprenyl diphospho-N-acetyl-alpha-D-muramoyl-L-alanyl-D-glutamyl-meso-2,6-diaminopimeloyl-D-alanyl-D-alanine + UMP [RHEA:28386]
Member: undecaprenyldiphospho-muramoylpentapeptide beta-N-acetylglucosaminyltransferase (EC 2.4.1.227). Genes: murG (BMON_0653, A0A087C1E3)
  di-trans,octa-cis-undecaprenyl diphospho-N-acetyl-alpha-D-muramoyl-L-alanyl-D-glutamyl-meso-2,6-diaminopimeloyl-D-alanyl-D-alanine + UDP-N-acetyl-alpha-D-glucosamine = di-trans,octa-cis-undecaprenyl diphospho-[N-acetyl-alpha-D-glucosaminyl-(1->4)]-N-acetyl-alpha-D-muramoyl-L-alanyl-D-glutamyl-meso-2,6-diaminopimeloyl-D-alanyl-D-alanine + UDP + H(+) [RHEA:31227]
Member: lipid II isoglutaminyl synthase (glutamine-hydrolyzing) (EC 6.3.5.13); glutaminase (EC 3.5.1.2). Genes: gatD (BMON_1477, A0A087C4L3)
  beta-D-GlcNAc-(1->4)-Mur2Ac(oyl-L-Ala-gamma-D-Glu-L-Lys-D-Ala-D-Ala)-di-trans,octa-cis-undecaprenyl diphosphate + L-glutamine + ATP + H2O = beta-D-GlcNAc-(1->4)-Mur2Ac(oyl-L-Ala-D-isoglutaminyl-L-Lys-D-Ala-D-Ala)-di-trans,octa-cis-undecaprenyl diphosphate + L-glutamate + ADP + phosphate + H(+) [RHEA:57928]
  L-glutamine + H2O = L-glutamate + NH4(+) [RHEA:15889]
Member: lipid II isoglutaminyl synthase (glutamine-hydrolyzing) (EC 6.3.5.13). Genes: murT (BMON_1476, A0A087C4L2)
  beta-D-GlcNAc-(1->4)-Mur2Ac(oyl-L-Ala-gamma-D-Glu-L-Lys-D-Ala-D-Ala)-di-trans,octa-cis-undecaprenyl diphosphate + L-glutamine + ATP + H2O = beta-D-GlcNAc-(1->4)-Mur2Ac(oyl-L-Ala-D-isoglutaminyl-L-Lys-D-Ala-D-Ala)-di-trans,octa-cis-undecaprenyl diphosphate + L-glutamate + ADP + phosphate + H(+) [RHEA:57928]
  beta-D-GlcNAc-(1->4)-Mur2Ac(oyl-L-Ala-gamma-D-O-P-Glu-L-Lys-D-Ala-D-Ala)-di-trans,octa-cis-undecaprenyl diphosphate + NH4(+) = beta-D-GlcNAc-(1->4)-Mur2Ac(oyl-L-Ala-D-isoglutaminyl-L-Lys-D-Ala-D-Ala)-di-trans,octa-cis-undecaprenyl diphosphate + phosphate + H(+) [RHEA:57932]
  beta-D-GlcNAc-(1->4)-Mur2Ac(oyl-L-Ala-gamma-D-Glu-L-Lys-D-Ala-D-Ala)-di-trans,octa-cis-undecaprenyl diphosphate + ATP = beta-D-GlcNAc-(1->4)-Mur2Ac(oyl-L-Ala-gamma-D-O-P-Glu-L-Lys-D-Ala-D-Ala)-di-trans,octa-cis-undecaprenyl diphosphate + ADP [RHEA:59488]
Other members. Genes: BMON_0378 (A0A087C7D1)
